External stimuli response > pathogen > defense mechanisms > systemic acquired resistance (SAR) > pipecolic acid metabolism > pipecolate N-hydroxylase (FMO1)
Petunia axillaris, MapMan bin assignment (PLAZA 5.0)

Identifier: 26.9.3.1.5.3
Parent bin: External stimuli response > pathogen > defense mechanisms > systemic acquired resistance (SAR) > pipecolic acid metabolism

Genes assigned to this bin (1):
- Peaxi162Scf00191g01019
